One subsystem of EMBL GEMs Leptospira weilii serovar Topaz str LT2116, a genome-scale metabolic model of Leptospira weilii serovar Topaz str LT2116: 3 reactions and 4 genes.
The model file names no subsystems; reactions are grouped by the subsystem or pathway that their identifiers have in BiGG, VMH, KEGG or MetaCyc, so a group may be only a fragment of its pathway.

reaction | equation | compartment | EC | gene rule | PMID
NAD kinase  dCTP | DCTP + NAD+ → DCDP + H+ + NADP+ | cytosol | 2.7.1.23 | - | -
Phosphoribosylformylglycinamidine synthase | ATP + N2-Formyl-N1-(5-phospho-D-ribosyl)glycinamide + L-Glutamine + H2O → ADP + 2-(Formamido)-N1-(5-phospho-D-ribosyl)acetamidine + L-Glutamate + 2 H+ + Phosphate | cytosol | 6.3.5.3 | WP_004506688.1 and WP_004506740.1 and WP_004508534.1 | -
Phosphoribosylaminoimidazole synthetase | ATP + 2-(Formamido)-N1-(5-phospho-D-ribosyl)acetamidine → ADP + 5-amino-1-(5-phospho-D-ribosyl)imidazole + H+ + Phosphate | cytosol | 6.3.3.1 | WP_004508501.1 | -

Genes: WP_004508501.1, WP_004506688.1, WP_004506740.1, WP_004508534.1

Subsystem: Nucleotides and nucleic acids